DTTP biosynthesis in Pelosinus fermentans B4

Class: Pyrimidine metabolism. Proteins placed by automatic annotation (unreviewed entries).

Member: thymidylate synthase (FAD) (EC 2.1.1.148). Genes: thyX (FB4_1086, I8REM5)
  dUMP + (6R)-5,10-methylene-5,6,7,8-tetrahydrofolate + NADPH + H(+) = dTMP + (6S)-5,6,7,8-tetrahydrofolate + NADP(+) [RHEA:29043]
